Organism: Antarctobacter heliothermus. Proteins placed by automatic annotation (unreviewed entries).

Sub-pathway: S-methyl-5-thio-alpha-D-ribose 1-phosphate from S-methyl-5'-thioadenosine (phosphorylase route)
Step 1 of 1: S-methyl-5'-thioadenosine phosphorylase (EC 2.4.2.28). Genes: mtnP (ANTHELSMS3_04399, A0A222EA87)
  S-methyl-5'-thioadenosine + phosphate = 5-(methylsulfanyl)-alpha-D-ribose 1-phosphate + adenine [RHEA:11852]

Pathway: L-methionine biosynthesis via salvage pathway (amino-acid biosynthesis) in Antarctobacter heliothermus.
